Organism: Secale cereale
Source: MapMan bin assignment (PLAZA 5.0)

Genes assigned to this bin (1):
- GWHGASIY039288

MapMan bin: RNA processing > organelle machinery > ribonuclease activities > endoribonuclease (RNase E)
Identifier: 16.11.1.3
Parent bin: RNA processing > organelle machinery > ribonuclease activities
